RPS6: predicted functional interactions
Reactome functional interaction network. Organism: Homo sapiens.

RPS6 has a predicted functional interaction (classifier score) with AATF (0.89), BRIX1 (0.93), C1QBP (0.92), CDK9 (0.90), CNBP (0.91), CSNK2A1 (0.88), CUL3 (0.89), DDX10 (0.89), DDX21 (0.88), DDX27 (0.93), DDX3X (0.96), DDX54 (0.93), DDX56 (0.89), DENR (0.89), DIMT1 (0.89), DKC1 (0.93), DNTTIP2 (0.89), DRG1 (0.89), EBNA1BP2 (0.96), EIF1 (0.89), EIF2A (0.89), EIF2D (0.89), EIF3CL (0.89), EIF5A (0.89), EIF6 (0.93), HMGB1 (0.89), IGF2BP3 (0.89), LARP1 (0.92), LARS1 (0.93), LAS1L (0.88), LYAR (0.95), MCTS1 (0.91), MRPL1 (0.89), MRPL11 (0.89), MRPL23 (0.89), MRPL24 (0.89), MRPL27 (0.89), MRPL28 (0.89), MRPL43 (0.89), MRPL47 (0.89), MRPS5 (0.89), MRTO4 (0.89), MTOR (0.92), NAP1L1 (0.91), NAT10 (0.93), NGDN (0.89), NOLC1 (0.88), NOM1 (0.88), NOP2 (0.93), NOP53 (0.90), NPM1 (0.95), NSA2 (0.91), NVL (0.89), PA2G4 (0.94), PELP1 (0.89), PES1 (0.89), POTEF (0.90), PPAN (0.89), PRMT1 (0.89), PTEN (0.95), PWP1 (0.89), RACK1 (0.99), RHOB (0.89), RICTOR (0.91), RPF1 (0.89), RPF2 (0.89), RPL10L (0.97), RPL26L1 (0.96), RPL36AL (0.97), RPL39L (0.89), RPL3L (0.96), RPLP0P6 (0.96), RPS26P11 (0.96), RPS4Y2 (0.96), RPS6KA2 (0.92), RPS6KB2 (0.89), RPTOR (0.90), RRBP1 (0.88), RRP15 (0.89), RRP1B (0.89), RRP8 (0.89), SERBP1 (0.94), SLC25A5 (0.89), SRPK2 (0.88), TENT4B (0.89), TOP2A (0.88), UTP23 (0.89), WDR12 (0.89), WDR18 (0.89), YBX1 (0.91).